# Chromatin organisation > post-translational histone modification > histone methylation > JmjC-domain histone demethylase activities > histone demethylase (KDM2)

Organism: Marchantia polymorpha
Source: MapMan bin assignment (MapMan store resource 538)

Genes assigned to this bin (1):
- mapoly0191s0009

Identifier: 12.3.1.4.1
Parent bin: Chromatin organisation > post-translational histone modification > histone methylation > JmjC-domain histone demethylase activities
